Organism: Niastella yeongjuensis. Proteins placed by automatic annotation (unreviewed entries).

Member: starch synthase (EC 2.4.1.21). Genes: glgA (A4H97_15505, A0A1V9E4Q4)
  [(1->4)-alpha-D-glucosyl](n) + ADP-alpha-D-glucose = [(1->4)-alpha-D-glucosyl](n+1) + ADP + H(+) [RHEA:18189]
Other members. Genes: glgB (A4H97_15260, A0A1V9E4B1)

Pathway: glycogen biosynthesis (glycan biosynthesis) in Niastella yeongjuensis.
